Organism: Neisseria flavescens NRL30031/H210. Proteins placed by automatic annotation (unreviewed entries).

Sub-pathway: isopentenyl diphosphate from 1-deoxy-D-xylulose 5-phosphate
Step 1 of 6: 1-deoxy-D-xylulose-5-phosphate reductoisomerase (EC 1.1.1.267). Genes: dxr (NEIFLAOT_02095, C0EQ54)
  2-C-methyl-D-erythritol 4-phosphate + NADP(+) = 1-deoxy-D-xylulose 5-phosphate + NADPH + H(+) [RHEA:13717]
Step 2 of 6: 2-C-methyl-D-erythritol 4-phosphate cytidylyltransferase (EC 2.7.7.60). Genes: ispD (NEIFLAOT_00244, C0EK05)
  2-C-methyl-D-erythritol 4-phosphate + CTP + H(+) = 4-CDP-2-C-methyl-D-erythritol + diphosphate [RHEA:13429]
Step 4 of 6: 2-C-methyl-D-erythritol 2,4-cyclodiphosphate synthase (EC 4.6.1.12). Genes: ispF (NEIFLAOT_00245, C0EK06)
  4-CDP-2-C-methyl-D-erythritol 2-phosphate = 2-C-methyl-D-erythritol 2,4-cyclic diphosphate + CMP [RHEA:23864]
Step 5 of 6: (E)-4-hydroxy-3-methylbut-2-enyl-diphosphate synthase (flavodoxin) (EC 1.17.7.3). Genes: ispG (NEIFLAOT_00194, C0EJV5)
  (2E)-4-hydroxy-3-methylbut-2-enyl diphosphate + oxidized [flavodoxin] + H2O + 2 H(+) = 2-C-methyl-D-erythritol 2,4-cyclic diphosphate + reduced [flavodoxin] [RHEA:43604]
Step 6 of 6: 4-hydroxy-3-methylbut-2-enyl diphosphate reductase (EC 1.17.7.4). Genes: ispH (NEIFLAOT_02449, C0ER49)
  dimethylallyl diphosphate + 2 oxidized [2Fe-2S]-[ferredoxin] + H2O = (2E)-4-hydroxy-3-methylbut-2-enyl diphosphate + 2 reduced [2Fe-2S]-[ferredoxin] + 2 H(+) [RHEA:24825]
  isopentenyl diphosphate + 2 oxidized [2Fe-2S]-[ferredoxin] + H2O = (2E)-4-hydroxy-3-methylbut-2-enyl diphosphate + 2 reduced [2Fe-2S]-[ferredoxin] + 2 H(+) [RHEA:24488]

Pathway: isopentenyl diphosphate biosynthesis via DXP pathway (isoprenoid biosynthesis) in Neisseria flavescens NRL30031/H210.
